A KEGG organism pathway
Organism: Amycolatopsis mediterranei S699 (Prokaryotes > Bacteria > Actinomycetota > Amycolatopsis)
Derived from the reference map by orthology, which does not show that the pathway is active here.

Reaction sequence 1:
Step 1: UDP => dUDP. dUDP + Thioredoxin disulfide + H2O <=> Thioredoxin + UDP (R02018, EC 1.17.4.1). Catalysed by ribonucleoside-diphosphate reductase alpha chain: RAM_12180, RAM_14635; ribonucleoside-diphosphate reductase beta chain: RAM_14630, RAM_43595.
Step 2: dUDP <=> dUTP. ATP + dUDP <=> ADP + dUTP (R02331, EC 2.7.4.6). Catalysed by nucleoside-diphosphate kinase: RAM_34440.
Step 3: dUTP => dUMP. dUTP + H2O <=> dUMP + Diphosphate (R02100, EC 3.6.1.23). Catalysed by dUTP diphosphatase: RAM_13245.
Step 4: dUMP => dTMP. dUMP + 5,10-Methylenetetrahydrofolate <=> Dihydrofolate + dTMP (R02101, EC 2.1.1.45). Catalysed by thymidylate synthase: RAM_20930. Alternatively: 5,10-Methylenetetrahydrofolate + dUMP + NADPH + H+ <=> Tetrahydrofolate + dTMP + NADP+ (R06613, EC 2.1.1.148). Catalysed by thymidylate synthase (FAD): thyX (RAM_32335).
Step 5: dTMP => dTDP. ATP + dTMP <=> ADP + dTDP (R02094, EC 2.7.4.9). Catalysed by dTMP kinase: RAM_41100, RAM_45095.
Step 6: dTDP <=> dTTP. ATP + dTDP <=> ADP + dTTP (R02093, EC 2.7.4.6). Catalysed by nucleoside-diphosphate kinase: RAM_34440.

Reaction sequence 2:
Step 1: UMP <=> UDP. ATP + UMP <=> ADP + UDP (R00158, EC 2.7.4.22). Catalysed by uridylate kinase: RAM_10020.
Step 2: UDP <=> UTP. ATP + UDP <=> ADP + UTP (R00156, EC 2.7.4.6). Catalysed by nucleoside-diphosphate kinase: RAM_34440.
Step 3: UTP => CTP. ATP + UTP + Ammonia <=> ADP + Orthophosphate + CTP (R00571, EC 6.3.4.2). Catalysed by CTP synthase: pyrG (RAM_30840). Alternatively: ATP + UTP + L-Glutamine + H2O <=> ADP + Orthophosphate + CTP + L-Glutamate (R00573, EC 6.3.4.2). Catalysed by CTP synthase: pyrG.
Step 4: CTP <=> CDP. ATP + CDP <=> ADP + CTP (R00570, EC 2.7.4.6). Catalysed by nucleoside-diphosphate kinase: RAM_34440.

Reaction sequence 3:
Step 1: ADP => dADP. dADP + Thioredoxin disulfide + H2O <=> Thioredoxin + ADP (R02017, EC 1.17.4.1). Catalysed by ribonucleoside-diphosphate reductase alpha chain: RAM_12180, RAM_14635; ribonucleoside-diphosphate reductase beta chain: RAM_14630, RAM_43595.
Step 2: dADP => dATP. ATP + dADP <=> ADP + dATP (R01137, EC 2.7.4.6). Catalysed by nucleoside-diphosphate kinase: RAM_34440.
Step 3: New starting compound: GDP => dGDP. dGDP + Thioredoxin disulfide + H2O <=> GDP + Thioredoxin (R02019, EC 1.17.4.1). Catalysed by ribonucleoside-diphosphate reductase alpha chain: RAM_12180, RAM_14635; ribonucleoside-diphosphate reductase beta chain: RAM_14630, RAM_43595.
Step 4: dGDP => dGTP. ATP + dGDP <=> ADP + dGTP (R01857, EC 2.7.4.6). Catalysed by nucleoside-diphosphate kinase: RAM_34440.
Step 5: New starting compound: CDP => dCDP. dCDP + Thioredoxin disulfide + H2O <=> Thioredoxin + CDP (R02024, EC 1.17.4.1). Catalysed by ribonucleoside-diphosphate reductase alpha chain: RAM_12180, RAM_14635; ribonucleoside-diphosphate reductase beta chain: RAM_14630, RAM_43595.
Step 6: dCDP <=> dCTP. ATP + dCDP <=> ADP + dCTP (R02326, EC 2.7.4.6). Catalysed by nucleoside-diphosphate kinase: RAM_34440.
Step 7: New starting compound: UDP => dUDP. Reaction R02018 (RAM_12180, RAM_14635, RAM_14630, RAM_43595), as in step 1 of reaction sequence 1.
Step 8: dUDP <=> dUTP. Reaction R02331 (RAM_34440), as in step 2 of reaction sequence 1.

Reaction sequence 4:
Step 1: L-Glutamine => Carbamoyl phosphate. 2 ATP + L-Glutamine + HCO3- + H2O <=> 2 ADP + Orthophosphate + L-Glutamate + Carbamoyl phosphate (R00575, EC 6.3.5.5). Catalysed by carbamoyl-phosphate synthase large subunit: RAM_13990; carbamoyl-phosphate synthase small subunit: RAM_13975.
Step 2: Carbamoyl phosphate => N-Carbamoyl-L-aspartate. Carbamoyl phosphate + L-Aspartate <=> Orthophosphate + N-Carbamoyl-L-aspartate (R01397, EC 2.1.3.2). Catalysed by aspartate carbamoyltransferase catalytic subunit: RAM_13960.
Step 3: N-Carbamoyl-L-aspartate <=> (S)-Dihydroorotate. (S)-Dihydroorotate + H2O <=> N-Carbamoyl-L-aspartate (R01993, EC 3.5.2.3). Catalysed by dihydroorotase: pyrC (RAM_13965).
Step 4: (S)-Dihydroorotate <=> Orotate. (S)-Dihydroorotate + Quinone <=> Orotate + Hydroquinone (R01868, EC 1.3.5.2). Catalysed by dihydroorotate dehydrogenase: RAM_32195.
Step 5: Orotate + 5-Phospho-alpha-D-ribose 1-diphosphate <=> Orotidine 5'-phosphate. Orotidine 5'-phosphate + Diphosphate <=> Orotate + 5-Phospho-alpha-D-ribose 1-diphosphate (R01870, EC 2.4.2.10). Catalysed by orotate phosphoribosyltransferase: RAM_28800, pyrE (RAM_46925).
Step 6: Orotidine 5'-phosphate => UMP. Orotidine 5'-phosphate <=> UMP + CO2 (R00965, EC 4.1.1.23). Catalysed by orotidine-5'-phosphate decarboxylase: RAM_13995.

Reaction sequence 5 (genes listed for only part of it):
Step 1: Uracil <=> 5,6-Dihydrouracil. Reaction R00978 or R00977. No gene is listed for this step.
Step 2: 5,6-Dihydrouracil <=> 3-Ureidopropionate. 5,6-Dihydrouracil + H2O <=> 3-Ureidopropionate (R02269, EC 3.5.2.2). Catalysed by dihydropyrimidinase: RAM_34095.
Step 3: 3-Ureidopropionate => beta-Alanine. 3-Ureidopropionate + H2O <=> beta-Alanine + CO2 + Ammonia (R00905, EC 3.5.1.6). Catalysed by beta-ureidopropionase: RAM_34090; beta-ureidopropionase / N-carbamoyl-L-amino-acid hydrolase: RAM_06430, RAM_24295.
Step 4: New starting compound: Thymine <=> (R)-5,6-Dihydrothymine. Reaction R01415 or R11026. No gene is listed for this step.
Step 5: (R)-5,6-Dihydrothymine <=> (R)-3-Ureidoisobutyrate. (R)-5,6-Dihydrothymine + H2O <=> (R)-3-Ureidoisobutyrate (R03055, EC 3.5.2.2). Catalysed by dihydropyrimidinase: RAM_34095.
Step 6: (R)-3-Ureidoisobutyrate => (R)-3-Amino-2-methylpropanoate. (R)-3-Ureidoisobutyrate + H2O <=> (R)-3-Amino-2-methylpropanoate + CO2 + Ammonia (R04666, EC 3.5.1.6). Catalysed by beta-ureidopropionase: RAM_34090; beta-ureidopropionase / N-carbamoyl-L-amino-acid hydrolase: RAM_06430, RAM_24295.

Further reactions:
  3-Oxopropanoate => 3-Hydroxypropanoate. 3-Hydroxypropanoate + NADP+ <=> 3-Oxopropanoate + NADPH + H+ (R09289, EC 1.1.1.-). Catalysed by 3-hydroxypropanoate dehydrogenase: RAM_27140; 3-hydroxy acid dehydrogenase / malonic semialdehyde reductase: RAM_35405.
  Uracil => UMP. UMP + Diphosphate <=> Uracil + 5-Phospho-alpha-D-ribose 1-diphosphate (R00966, EC 2.4.2.9). Catalysed by uracil phosphoribosyltransferase: RAM_04515; pyrimidine operon attenuation protein / uracil phosphoribosyltransferase: RAM_13955.
  UMP => Uridine. UMP + H2O <=> Uridine + Orthophosphate (R00963, EC 3.1.3.5). Catalysed by 5'-nucleotidase: RAM_47130; 5'-nucleotidase: RAM_43675; 5'/3'-nucleotidase: surE (RAM_17530), RAM_40170.
  Uracil <=> Pseudouridine 5'-phosphate. Uracil + D-Ribose 5-phosphate <=> Pseudouridine 5'-phosphate + H2O (R01055, EC 4.2.1.70). Catalysed by pseudouridylate synthase: RAM_13080.
  dUMP => dUDP. ATP + dUMP <=> ADP + dUDP (R02098, EC 2.7.4.9). Catalysed by dTMP kinase: RAM_41100, RAM_45095.
  dUMP => Deoxyuridine. dUMP + H2O <=> Deoxyuridine + Orthophosphate (R02102, EC 3.1.3.5). Catalysed by 5'-nucleotidase: RAM_47130; 5'-nucleotidase: RAM_43675; 5'/3'-nucleotidase: surE, RAM_40170.
  Deoxyuridine => dUMP. ATP + Deoxyuridine <=> ADP + dUMP (R02099, EC 2.7.1.21). Catalysed by thymidine kinase: RAM_24060.
  Deoxyuridine <=> Uracil. Deoxyuridine + Orthophosphate <=> Uracil + 2-Deoxy-D-ribose 1-phosphate (R02484, EC 2.4.2.4). Catalysed by thymidine phosphorylase: deoA (RAM_04390).
  dTMP => Thymidine. dTMP + H2O <=> Thymidine + Orthophosphate (R01569, EC 3.1.3.5). Catalysed by 5'-nucleotidase: RAM_47130; 5'-nucleotidase: RAM_43675; 5'/3'-nucleotidase: surE, RAM_40170.
  Thymidine => dTMP. ATP + Thymidine <=> ADP + dTMP (R01567, EC 2.7.1.21). Catalysed by thymidine kinase: RAM_24060.
  Thymidine <=> Thymine + 2-Deoxy-D-ribose 1-phosphate. Thymidine + Orthophosphate <=> Thymine + 2-Deoxy-D-ribose 1-phosphate (R01570, EC 2.4.2.4). Catalysed by thymidine phosphorylase: deoA.
  dTTP => dTMP. dTTP + H2O <=> dTMP + Diphosphate (R11323, EC 3.6.1.-). Catalysed by nucleoside triphosphate pyrophosphatase: RAM_04780.
  UTP => UMP. UTP + H2O <=> UMP + Diphosphate (R00662, EC 3.6.1.-). Catalysed by nucleoside triphosphate pyrophosphatase: RAM_04780.
  CTP => CMP. CTP + H2O <=> CMP + Diphosphate (R00515, EC 3.6.1.-). Catalysed by nucleoside triphosphate pyrophosphatase: RAM_04780.
  Cytosine => Uracil. Cytosine + H2O <=> Uracil + Ammonia (R00974, EC 3.5.4.1). Catalysed by cytosine/creatinine deaminase: RAM_10130; cytosine/creatinine deaminase: RAM_14735.
  CMP => Cytidine. CMP + H2O <=> Cytidine + Orthophosphate (R00511, EC 3.1.3.5). Catalysed by 5'-nucleotidase: RAM_47130; 5'-nucleotidase: RAM_43675; 5'/3'-nucleotidase: surE, RAM_40170.
  CMP <=> CDP. ATP + CMP <=> ADP + CDP (R00512, EC 2.7.4.25). Catalysed by CMP/dCMP kinase: RAM_30765.
  dCMP => Deoxycytidine. dCMP + H2O <=> Deoxycytidine + Orthophosphate (R01664, EC 3.1.3.5). Catalysed by 5'-nucleotidase: RAM_47130; 5'-nucleotidase: RAM_43675; 5'/3'-nucleotidase: surE, RAM_40170.
  dCMP <=> dCDP. ATP + dCMP <=> ADP + dCDP (R01665, EC 2.7.4.25). Catalysed by CMP/dCMP kinase: RAM_30765.
  2'-Deoxy-5-hydroxymethylcytidine-5'-diphosphate => 2'-Deoxy-5-hydroxymethylcytidine-5'-triphosphate. 2'-Deoxy-5-hydroxymethylcytidine-5'-diphosphate + ATP <=> 2'-Deoxy-5-hydroxymethylcytidine-5'-triphosphate + ADP (R00139, EC 2.7.4.6). Catalysed by nucleoside-diphosphate kinase: RAM_34440.
  Deoxycytidine => Deoxyuridine. Deoxycytidine + H2O <=> Deoxyuridine + Ammonia (R02485, EC 3.5.4.5). Catalysed by cytidine deaminase: RAM_04385.
  dCTP => dUTP. dCTP + H2O <=> dUTP + Ammonia (R02325, EC 3.5.4.13). Catalysed by dCTP deaminase: dcd (RAM_34630), dcd (RAM_47080).
  Cytidine => Uridine. Cytidine + H2O <=> Uridine + Ammonia (R01878, EC 3.5.4.5). Catalysed by cytidine deaminase: RAM_04385.
  5-Methylcytosine => Thymine. 5-Methylcytosine + H2O <=> Thymine + Ammonia (R01411, EC 3.5.4.1). Catalysed by cytosine/creatinine deaminase: RAM_10130; cytosine/creatinine deaminase: RAM_14735.
  3'-UMP => Uridine. 3'-UMP + H2O <=> Uridine + Orthophosphate (R01877, EC 3.1.3.6). Catalysed by 5'/3'-nucleotidase: surE, RAM_40170.
  3'-CMP => Cytidine. 3'-CMP + H2O <=> Cytidine + Orthophosphate (R02370, EC 3.1.3.6). Catalysed by 5'/3'-nucleotidase: surE, RAM_40170.

Compounds on the reference map, across all species:
UDP; DNA; RNA; CMP; CTP; L-Glutamine; UTP; Urea; beta-Alanine; UMP; Uracil; CDP; 5-Phospho-alpha-D-ribose 1-diphosphate; Carbamoyl phosphate; Thymine; Thymidine; 3-Oxopropanoate; dCMP; Orotate; Uridine; (S)-Dihydroorotate; dTDP; dTMP; dUMP; Cytosine; Malonate; 5,6-Dihydrouracil; N-Carbamoyl-L-aspartate; dCTP; dTTP; dUTP; Cytidine; Deoxyuridine; 2-Deoxy-D-ribose 1-phosphate; dCDP; Barbiturate; Deoxycytidine; 3',5'-Cyclic CMP; 3-Hydroxypropanoate; Orotidine 5'-phosphate; Pseudouridine 5'-phosphate; (R)-3-Amino-2-methylpropanoate; dUDP; 3'-UMP; Carbamate; Pseudouridine; Methylmalonate; 2',3'-Cyclic CMP; 2',3'-Cyclic UMP; 5-Methylcytosine; 3-Ureidopropionate; 5-Hydroxymethyldeoxycytidylate; 5-Methylbarbiturate; 3'-CMP; P1,P4-Bis(5'-uridyl) tetraphosphate; 2'-Deoxy-5-hydroxymethylcytidine-5'-diphosphate; 2'-Deoxy-5-hydroxymethylcytidine-5'-triphosphate; 3-Oxo-3-ureidopropanoate; (Z)-3-Ureidoacrylate peracid; (Z)-3-Peroxyaminoacrylate; Aminoacrylate; Ureidoacrylate; 3-Oxo-3-ureidoisobutyrate; (R)-5,6-Dihydrothymine; (R)-3-Ureidoisobutyrate; 3',5'-Cyclic UMP

Name of this pathway: Pyrimidine metabolism - Amycolatopsis mediterranei S699
KEGG pathway amn00240
Class: Metabolism > Nucleotide metabolism

Modules complete in this genome:
  Pyrimidine ribonucleotide biosynthesis, UMP => UDP/UTP,CDP/CTP (M00052)
  Deoxyribonucleotide biosynthesis, ADP/GDP/CDP/UDP => dATP/dGTP/dCTP/dUTP (M00053)
  Pyrimidine deoxyribonucleotide biosynthesis, UDP => dTTP (M00938)

Related pathways:
  Pentose phosphate pathway; Arginine biosynthesis; Alanine, aspartate and glutamate metabolism; Valine, leucine and isoleucine degradation; beta-Alanine metabolism
